# Redox homeostasis > enzymatic reactive oxygen scavenging

Organism: Trifolium pratense
Source: MapMan bin assignment (PLAZA 5.0)

Redox homeostasis > enzymatic reactive oxygen scavenging > superoxide dismutase activities (9):
- TPR.G14387
- TPR.G16129
- TPR.G20782
- TPR.G33102
- TPR.G36757
- TPR.G37594
- TPR.G40476
- TPR.G6935
- TPR.G9143

Redox homeostasis > enzymatic reactive oxygen scavenging > catalase (1):
TPR.G38117

Redox homeostasis > enzymatic reactive oxygen scavenging > glutathione peroxidase (8):
TPR.G40791, TPR.G38866, TPR.G12964, TPR.G19249, TPR.G12827, TPR.G1553, TPR.G18121, TPR.G7114

Identifier: 10.2
Parent bin: Redox homeostasis
Child terms with annotated genes: Redox homeostasis > enzymatic reactive oxygen scavenging > superoxide dismutase activities (9); Redox homeostasis > enzymatic reactive oxygen scavenging > catalase (1); Redox homeostasis > enzymatic reactive oxygen scavenging > glutathione peroxidase (8)
